Phytohormone action > auxin > transport > polar auxin transport system > regulatory protein (BIG)
Chenopodium quinoa, MapMan bin assignment (MapMan store resource 546)

Identifier: 11.2.4.1.3
Parent bin: Phytohormone action > auxin > transport > polar auxin transport system

Genes assigned to this bin (2):
- aur62023153-ra
- aur62009475-ra
